Organism: Ruthenibacterium lactatiformans. Proteins placed by automatic annotation (unreviewed entries).

Sub-pathway: chorismate from D-erythrose 4-phosphate and phosphoenolpyruvate
Step 3 of 7: 3-dehydroquinate dehydratase (EC 4.2.1.10). Genes: aroQ (TQ39_08325, A0A0D8IZM1)
  3-dehydroquinate = 3-dehydroshikimate + H2O [RHEA:21096]
Step 5 of 7: shikimate kinase (EC 2.7.1.71). Genes: aroK (TQ39_08330, A0A0D8J0U2)
  shikimate + ATP = 3-phosphoshikimate + ADP + H(+) [RHEA:13121]
Step 6 of 7: 3-phosphoshikimate 1-carboxyvinyltransferase (EC 2.5.1.19). Genes: aroA (TQ39_08305, A0A0D8J0T5)
  3-phosphoshikimate + phosphoenolpyruvate = 5-O-(1-carboxyvinyl)-3-phosphoshikimate + phosphate [RHEA:21256]
Step 7 of 7: chorismate synthase (EC 4.2.3.5). Genes: aroC (TQ39_08335, A0A0D8IZQ8)
  5-O-(1-carboxyvinyl)-3-phosphoshikimate = chorismate + phosphate [RHEA:21020]

Pathway: chorismate biosynthesis (metabolic intermediate biosynthesis) in Ruthenibacterium lactatiformans.
